# Protein biosynthesis > ribosome biogenesis > small ribosomal subunit (SSU) > SSU proteome > component RPS11

Organism: Avicennia marina
Source: MapMan bin assignment (PLAZA 5.0)

Genes assigned to this bin (4):
MSTRG.26027, MSTRG.1733, MSTRG.20951, MSTRG.11600

Identifier: 17.1.3.1.12
Parent bin: Protein biosynthesis > ribosome biogenesis > small ribosomal subunit (SSU) > SSU proteome
